L-valine degradation in Pseudogulbenkiania ferrooxidans 2002

Class: Amino-acid degradation. Proteins placed by automatic annotation (unreviewed entries).

Member: 3-hydroxyisobutyrate dehydrogenase (EC 1.1.1.31). Genes: FuraDRAFT_1951 (B9Z3L6), FuraDRAFT_2491 (B9Z556)
  3-hydroxy-2-methylpropanoate + NAD(+) = 2-methyl-3-oxopropanoate + NADH + H(+) [RHEA:17681]
